A KEGG organism pathway
Organism: Plasmodium yoelii (Eukaryotes > Protists > Alveolates > Apicomplexans)
Projected from a reference pathway through KEGG orthologs, so not all of it need apply to this organism.

## Interactions and regulation (reference wiring, genes placed by orthology)
* Key: -> activation, -| inhibition, => induced expression, =| repressed expression, --- binding, -+- dissociation, ..> indirect effect, -/- lost interaction, ... state change.
* PY17X_1441700 [PABPC] -> PY17X_1428300 [CNOT7_8]

## Genes
* PY17X_0620200: 3'-5' exoribonuclease Csl4 [K07573]
* PY17X_1009400: exosome complex component RRP4, putative [K03679]
* PY17X_1407200: exosome complex component RRP40, putative [K03681]
* PY17X_1358900: 3' exoribonuclease domain 1 [K12589]
* PY17X_1018300: exosome complex component RRP41, putative [K11600]
* PY17X_1141800: uncharacterized protein [K03678]
* PY17X_1137100: mitotic control protein Dis3 [K12585; EC 3.1.13.-]
* PY17X_1313100: conserved Plasmodium protein, unknown function [K12592]
* PY17X_1352200: nucleotidyltransferase, putative [K03514; EC 2.7.7.19]
* PY17X_0102500: Homo sapiens KIAA0052 protein [K12598; EC 5.6.2.6]
* PY17X_1237700: uncharacterized protein [K12603; EC 3.1.13.4]
* PY17X_0945600: uncharacterized protein [K12604]
* PY17X_0921700: uncharacterized protein [K12605]
* PY17X_1452400: CCR4-NOT transcription complex subunit 4, putative [K10643; EC 2.3.2.27]
* PY17X_1428300: CCR4-associated factor 1, putative [K12581]
* PY17X_1108300: protein CAF40, putative [K12606]
* PY17X_1012400: CCR4-associated factor 16, putative [K12608]
* PY17X_0709700: ATP-dependent RNA helicase DHX36, putative [K14442; EC 5.6.2.6]
* PY17X_1311200: poly(A)-specific ribonuclease PARN, putative [K01148; EC 3.1.13.4]
* PY17X_1441700: uncharacterized protein [K13126]
* PY17X_1409100: uncharacterized protein [K12613; EC 3.6.1.62]
* PY17X_1220900: ATP-dependent RNA helicase DDX6, putative [K12614; EC 5.6.2.7]
* PY17X_0813900: uncharacterized protein [K12619; EC 3.1.13.-]
* PY17X_0925900: U6 snRNA-associated Sm-like protein LSm1, putative [K12620]
* PY17X_1238500: U6 snRNA-associated Sm-like protein LSm2, putative [K12621]
* PY17X_0711100: U6 snRNA-associated Sm-like protein LSm3, putative [K12622]
* PY17X_0942400: U6 snRNA-associated Sm-like protein LSm4, putative [K12623]
* PY17X_1311000: U6 snRNA-associated Sm-like protein LSm5, putative [K12624]
* PY17X_1344900: U6 snRNA-associated Sm-like protein LSm6, putative [K12625]
* PY17X_0610100: U6 snRNA-associated Sm-like protein LSm7, putative [K12626]
* PY17X_0701700: U6 snRNA-associated Sm-like protein LSm8, putative [K12627]
* PY17X_1217500: enolase [K01689; EC 4.2.1.11]
* PY17X_0915900: heat shock protein hsp70 [K04043]
* PY17X_1449300: 60 kDa chaperonin, putative [K04077; EC 5.6.1.7]
* PY17X_1217200: heat shock protein 60, putative [K04077; EC 5.6.1.7]

This pathway is RNA degradation - Plasmodium yoelii.
KEGG pathway pyo03018
Class: Genetic Information Processing > Folding, sorting and degradation
